A KEGG organism pathway
Organism: Brooklawnia propionicigenes (Prokaryotes > Bacteria > Actinomycetota > Brooklawnia)
Derived from the reference map by orthology, which does not show that the pathway is active here.

## Reaction sequence 1
Step 1: D-Glucuronate <=> D-Fructuronate (R01482, EC 5.3.1.12). Catalysed by glucuronate isomerase: uxaC (brsh051_24080).
Step 2: D-Fructuronate <=> D-Mannonate. D-Mannonate + NAD+ <=> D-Fructuronate + NADH + H+ (R02454, EC 1.1.1.57). Catalysed by fructuronate reductase: brsh051_02820, brsh051_24090.
Step 3: D-Mannonate <=> 2-Dehydro-3-deoxy-D-gluconate. D-Mannonate <=> 2-Dehydro-3-deoxy-D-gluconate + H2O (R05606, EC 4.2.1.8). Catalysed by mannonate dehydratase: uxuA (brsh051_06800); mannonate dehydratase: brsh051_06030.
Step 4: 2-Dehydro-3-deoxy-D-gluconate <=> 2-Dehydro-3-deoxy-6-phospho-D-gluconate. ATP + 2-Dehydro-3-deoxy-D-gluconate <=> ADP + 2-Dehydro-3-deoxy-6-phospho-D-gluconate (R01541, EC 2.7.1.45). Catalysed by 2-dehydro-3-deoxygluconokinase: brsh051_15170, brsh051_26810.
Step 5: 2-Dehydro-3-deoxy-6-phospho-D-gluconate <=> Pyruvate + D-Glyceraldehyde 3-phosphate. 2-Dehydro-3-deoxy-6-phospho-D-gluconate <=> D-Glyceraldehyde 3-phosphate + Pyruvate (R05605, EC 4.1.2.14). Catalysed by 2-dehydro-3-deoxyphosphogluconate aldolase / (4S)-4-hydroxy-2-oxoglutarate aldolase: brsh051_15160, brsh051_16170.

## Further reactions
- UDP-glucose <=> UDP-glucuronate. UDP-glucose + H2O + 2 NAD+ <=> UDP-glucuronate + 2 NADH + 2 H+ (R00286, EC 1.1.1.22). Catalysed by UDPglucose 6-dehydrogenase: brsh051_18580.
- Xylitol <=> D-Xylulose. Xylitol + NAD+ <=> D-Xylulose + NADH + H+ (R01896, EC 1.1.1.14). Catalysed by L-iditol 2-dehydrogenase: brsh051_02120, brsh051_24350, brsh051_24000.
- D-Glucose 1-phosphate => UDP-glucose. UTP + D-Glucose 1-phosphate <=> Diphosphate + UDP-glucose (R00289, EC 2.7.7.9). Catalysed by UTP--glucose-1-phosphate uridylyltransferase: brsh051_19990.
- D-Galacturonate <=> D-Tagaturonate (R01983, EC 5.3.1.12). Catalysed by glucuronate isomerase: uxaC.
- D-Xylonate <=> 2-Dehydro-3-deoxy-D-xylonate. D-Xylonate <=> 2-Dehydro-3-deoxy-D-xylonate + H2O (R02429, EC 4.2.1.82). Catalysed by xylonate dehydratase: brsh051_29000; xylonate dehydratase: yagF (brsh051_01310).
- 5-Dehydro-4-deoxy-D-glucuronate <=> (4S)-4,6-Dihydroxy-2,5-dioxohexanoate (R04383, EC 5.3.1.17). Catalysed by 4-deoxy-L-threo-5-hexosulose-uronate ketol-isomerase: kduI (brsh051_19950).
- 2-Dehydro-3-deoxy-D-gluconate <=> (4S)-4,6-Dihydroxy-2,5-dioxohexanoate. 2-Dehydro-3-deoxy-D-gluconate + NAD+ <=> (4S)-4,6-Dihydroxy-2,5-dioxohexanoate + NADH + H+ (R01542, EC 1.1.1.127). Catalysed by 2-dehydro-3-deoxy-D-gluconate 5-dehydrogenase: brsh051_13400, kduD (brsh051_24390).
- D-Tagaturonate <=> D-Fructuronate (R11624, EC 5.1.2.7). Catalysed by tagaturonate epimerase: brsh051_25720.
- D-Ribulose 5-phosphate <=> D-Xylulose 5-phosphate (R01529, EC 5.1.3.1). Catalysed by ribulose-phosphate 3-epimerase: rpe (brsh051_28900).
- L-Arabinose <=> L-Ribulose (R01761, EC 5.3.1.4). Catalysed by L-arabinose isomerase: araA (brsh051_12000).
- L-Ribulose 5-phosphate <=> D-Xylulose 5-phosphate (R05850, EC 5.1.3.4). Catalysed by L-ribulose-5-phosphate 4-epimerase: brsh051_11990.

The pathway described above: Pentose and glucuronate interconversions - Brooklawnia propionicigenes
KEGG pathway broo00040
Class: Metabolism > Carbohydrate metabolism

## Modules complete in this genome
- Glucuronate degradation, glucuronate => pyruvate + glyceraldehyde-3P (M00061)
